Organism: Oryza sativa Kitaake
Source: MapMan bin assignment (PLAZA 5.0)

Subunit 3 (1):
OsKitaake09g005800

Subunit 12 (3):
OsKitaake07g003000, OsKitaake05g039000, OsKitaake01g193900

Subunit 4 (2):
OsKitaake02g013000, OsKitaake02g315200

Subunit 5 (4):
OsKitaake04g177200, OsKitaake11g027700, OsKitaake12g031400, OsKitaake01g369400

Subunit 6 (2):
OsKitaake03g242500, OsKitaake07g133300

Subunit 7 (3):
OsKitaake05g043700 OsKitaake05g078700 OsKitaake05g154100

Subunit 8 (2):
OsKitaake03g412600, OsKitaake06g267100

Subunit 9 (3):
OsKitaake03g002500, OsKitaake07g229300, OsKitaake12g176200

Subunit 10 (2):
OsKitaake11g061800, OsKitaake12g056600

Subunit 11 (2):
OsKitaake12g063700, OsKitaake07g048300

MapMan bin: RNA biosynthesis > DNA-dependent RNA polymerase (Pol) complexes > Pol I-V shared regulatory components
Identifier: 15.1.6
Parent bin: RNA biosynthesis > DNA-dependent RNA polymerase (Pol) complexes
Child terms with annotated genes: RNA biosynthesis > DNA-dependent RNA polymerase (Pol) complexes > Pol I-V shared regulatory components > subunit 3 (1); RNA biosynthesis > DNA-dependent RNA polymerase (Pol) complexes > Pol I-V shared regulatory components > subunit 12 (3); RNA biosynthesis > DNA-dependent RNA polymerase (Pol) complexes > Pol I-V shared regulatory components > subunit 4 (2); RNA biosynthesis > DNA-dependent RNA polymerase (Pol) complexes > Pol I-V shared regulatory components > subunit 5 (4); RNA biosynthesis > DNA-dependent RNA polymerase (Pol) complexes > Pol I-V shared regulatory components > subunit 6 (2); RNA biosynthesis > DNA-dependent RNA polymerase (Pol) complexes > Pol I-V shared regulatory components > subunit 7 (3); RNA biosynthesis > DNA-dependent RNA polymerase (Pol) complexes > Pol I-V shared regulatory components > subunit 8 (2); RNA biosynthesis > DNA-dependent RNA polymerase (Pol) complexes > Pol I-V shared regulatory components > subunit 9 (3); RNA biosynthesis > DNA-dependent RNA polymerase (Pol) complexes > Pol I-V shared regulatory components > subunit 10 (2); RNA biosynthesis > DNA-dependent RNA polymerase (Pol) complexes > Pol I-V shared regulatory components > subunit 11 (2)
